Aminobenzoate degradation - Candidatus Atelocyanobacterium thalassa
KEGG pathway cyu00627
Organism: Candidatus Atelocyanobacterium thalassa (Prokaryotes > Bacteria > Cyanobacteriota > Atelocyanobacterium)
The steps and any description are KEGG's general ones. This genome's genes are matched to them by orthology.
Class: Metabolism > Xenobiotics biodegradation and metabolism

Reactions:
  Phenol => 4-Hydroxybenzoate. 4-Hydroxybenzoate <=> Phenol + CO2 (R01238, EC 4.1.1.61). Catalysed by flavin prenyltransferase: UCYN_12190.

Other genes on the map:
  UCYN_08840: amidase, Asp-tRNAAsn/Glu-tRNAGln amidotransferase
